Metabolic network bigg_iYL1228 of Klebsiella pneumoniae subsp. pneumoniae (strain ATCC 700721 / MGH 78578): one group of reactions.

- 3-keto-L-gulonate 6-phosphate decarboxylase (KG6PDC): 3-dehydro-L-gulonate 6-phosphate + H(+) => L-xylulose 5-phosphate + CO2 [cytoplasm]. Genes: KPN_04589
- Oxaloacetate decarboxylase (OAADC): H(+) + oxaloacetate => CO2 + pyruvate [cytoplasm]. Genes: KPN_00030 and KPN_00031 and KPN78578_00310
- Ornithine Decarboxylase (ORNDC): H(+) + L-ornithine => putrescine + CO2 [cytoplasm]. Genes: KPN_03397
- 2-oxoglutarate decarboxylase (OXGDC2): 2-oxoglutarate + thiamine diphosphate => CO2 + Succinate semialdehyde-thiamin diphosphate anion [cytoplasm]. Genes: KPN78578_26180
- Phosphoenolpyruvate carboxylase (PPC): CO2 + phosphoenolpyruvate + H2O => H(+) + oxaloacetate + phosphate [cytoplasm]. Genes: KPN_04245
- Phosphopantothenoylcysteine decarboxylase (PPCDC): H(+) + N-[(R)-4-phosphopantothenoyl]-L-cysteine => CO2 + (R)-4'-phosphopantetheine [cytoplasm]. Genes: KPN_03979
- Phosphoenolpyruvate carboxykinase (PPCK): ATP + oxaloacetate => ADP + CO2 + phosphoenolpyruvate [cytoplasm]. Genes: KPN_03773
- Phosphatidylserine decarboxylase (n-C12:0) (PSD120): 2 H(+) + Phosphatidylserine (didodecanoyl, n-C12:0) => 1,2-didodecanoyl-sn-glycero-3-phosphoethanolamine + CO2 [cytoplasm]. Genes: KPN78578_44870
- Phosphatidylserine decarboxylase (n-C16:1) (PSD161): 2 H(+) + Phosphatidylserine (dihexadec-9-enoyl, n-C16:1) => CO2 + Phosphatidylethanolamine (dihexadec-9enoyl, n-C16:1) [cytoplasm]. Genes: KPN78578_44870
- Phosphatidylserine decarboxylase (n-C18:1) (PSD181): 2 H(+) + Phosphatidylserine (dioctadec-11-enoyl, n-C18:1) => CO2 + Phosphatidylethanolamine (dioctadec-11-enoyl, n-C18:1) [cytoplasm]. Genes: KPN78578_44870
- Uroporphyrinogen decarboxylase (uroporphyrinogen III) (UPPDC1): 4 H(+) + uroporphyrinogen III => 4 CO2 + coproporphyrinogen III [cytoplasm]. Genes: KPN78578_43140
- Indole-3-glycerol-phosphate synthase (IGPS): 1-(2-carboxyphenylamino)-1-deoxy-D-ribulose 5-phosphate + H(+) => CO2 + (1S,2R)-1-C-(indol-3-yl)glycerol 3-phosphate + H2O [cytoplasm]. Genes: KPN_01255
- Malonyl-ACP decarboxylase (MACPD): carboxyacetyl-[acyl-carrier protein] => CO2 + Acetyl-[pcp] [cytoplasm]. Genes: KPN_02713 or (KPN_01560 and KPN_01561)
- Naphthoate synthase (NPHS): 2-succinylbenzoyl-CoA => CoA + 1,4-dihydroxy-2-naphthoate [cytoplasm]. Genes: KPN_02660
- Phosphatidylserine decarboxylase (n-C16:0) (PSD160): 2 H(+) + Phosphatidylserine (dihexadecanoyl, n-C16:0) => CO2 + 1,2-dihexadecanoyl-sn-glycero-3-phosphoethanolamine [cytoplasm]. Genes: KPN78578_44870
- Phosphatidylserine decarboxylase (n-C18:0) (PSD180): 2 H(+) + Phosphatidylserine (dioctadecanoyl, n-C18:0) => 1,2-distearoylphosphatidylethanolamine + CO2 [cytoplasm]. Genes: KPN78578_44870
- Tagatose-bisphosphate aldolase (TGBPA): D-tagatofuranose 1,6-bisphosphate + 2 H(+) <=> glyceraldehyde 3-phosphate + dihydroxyacetone phosphate [cytoplasm]. Genes: KPN78578_35140 and KPN78578_35180
- Dihydroneopterin aldolase reversible (DHNPA2r): a 7,8-dihydroneopterin => 6-hydroxymethyl-7,8-dihydropterin + glycolaldehyde [cytoplasm]. Genes: KPN_03462
- 2-Deoxy-5-keto-D-gluconate 6-phosphate aldolase (D5KGPA): 2-Deoxy-5-keto-D-gluconic acid 6-phosphate => 3-oxopropanoate + dihydroxyacetone phosphate [cytoplasm]
- 2,4-dihydroxyhept-2-ene-1,7-dioic acid aldolase (DHEDAA): 2,4-Dihydroxyhept-2-enedioate => succinate semialdehyde + pyruvate [cytoplasm]. Genes: KPN78578_47050
- 2-dehydro-3-deoxy-6-phosphogalactonate aldolase (DDPGALA): glyceraldehyde 3-phosphate + pyruvate <=> 2-dehydro-3-deoxy-6-phospho-D-galactonate + 2 H(+) [cytoplasm]. Genes: KPN_04096
- 2-dehydro-3-deoxy-phosphogluconate aldolase (EDA): 2-dehydro-3-deoxy-6-phospho-D-gluconate + 2 H(+) => glyceraldehyde 3-phosphate + pyruvate [cytoplasm]. Genes: KPN_02365
- Fructose-bisphosphate aldolase (FBA): beta-D-fructose 1,6-bisphosphate + 2 H(+) <=> glyceraldehyde 3-phosphate + dihydroxyacetone phosphate [cytoplasm]. Genes: KPN_02549 or KPN_03354
- Orotidine-5'-phosphate decarboxylase (OMPDC): orotidine 5'-phosphate + H(+) => UMP + CO2 [cytoplasm]. Genes: KPN_01277
- Isocitrate lyase (ICL): isocitrate(3-) => succinate + glyoxylate [cytoplasm]. Genes: KPN_04396
- 5-dehydro-4-deoxyglucarate aldolase (GLCRAL): 5-dehydro-4-deoxy-D-glucarate => pyruvate + 2-hydroxy-3-oxopropanoate [cytoplasm]. Genes: KPN78578_35090
- 4-hydroxy-2-oxopentanoate aldolase (HOPNTAL): 4-hydroxy-2-oxopentanoic acid => H(+) + pyruvate + acetaldehyde [cytoplasm]. Genes: KPN78578_20840
- Octaprenyl-hydroxybenzoate decarboxylase (OPHBDC): 3-Octaprenyl-4-hydroxybenzoate + H(+) => 2-Octaprenylphenol + CO2 [cytoplasm]. Genes: KPN_02701 or KPN78578_42810
- Fructose 6-phosphate aldolase (F6PA): beta-D-fructose 6-phosphate + 2 H(+) <=> glyceraldehyde 3-phosphate + dihydroxyacetone [cytoplasm]. Genes: KPN78578_41970
- Deoxyribose-phosphate aldolase (DRPA): 2-deoxy-D-ribose 5-phosphate + 2 H(+) => glyceraldehyde 3-phosphate + acetaldehyde [cytoplasm]. Genes: KPN_04837
- Rhamnulose-1-phosphate aldolase (RMPA): L-rhamnulose 1-phosphate <=> (S)-lactaldehyde + dihydroxyacetone phosphate [cytoplasm]. Genes: KPN78578_41660
- L-fuculose 1-phosphate aldolase (FCLPA): L-fuculose 1-phosphate <=> (S)-lactaldehyde + dihydroxyacetone phosphate [cytoplasm]. Genes: KPN_01603 or KPN_03151
- Lysine decarboxylase (LYSDC): L-lysine + H(+) => CO2 + cadaverine [cytoplasm]. Genes: KPN_00199 or KPN_00500
- Adenosylmethionine decarboxylase (ADMDC): S-adenosyl-L-methionine + H(+) => S-adenosyl 3-(methylsulfanyl)propylamine + CO2 [cytoplasm]. Genes: KPN78578_01250
- Diaminopimelate decarboxylase (DAPDC): H(+) + meso-2,6-diaminopimelate => L-lysine + CO2 [cytoplasm]. Genes: KPN_03252
- 3,4-Dihydroxy-2-butanone-4-phosphate synthase (DB4PS): D-ribulose 5-phosphate + H(+) => 2-hydroxy-3-oxobutyl phosphate + formate [cytoplasm]. Genes: KPN78578_33890
- Aspartate 1-decarboxylase (ASP1DC): L-aspartate + H(+) => CO2 + beta-alanine [cytoplasm]. Genes: KPN_00139
- Acetolactate decarboxylase (ACLDC): (2S)-2-acetolactate + H(+) => CO2 + (R)-acetoin [cytoplasm]. Genes: KPN_02059
- 4-aminobenzoate synthase (ADCL): 4-amino-4-deoxychorismate => H(+) + pyruvate + 4-aminobenzoate [cytoplasm]. Genes: KPN_01094
- Anthranilate synthase (ANS): chorismate + L-glutamine => anthranilate + H(+) + pyruvate + L-glutamate [cytoplasm]. Genes: KPN_01256 and KPN_01257
- Arginine decarboxylase (ARGDCpp): H(+) + L-arginine => CO2 + agmatine [periplasmic space]. Genes: KPN_03374
- Chorismate pyruvate lyase (CHRPL): chorismate => 4-hydroxybenzoate + pyruvate [cytoplasm]. Genes: KPN78578_43580
- Citrate lyase (CITL): citrate => acetate + oxaloacetate [cytoplasm]. Genes: KPN_00036 and KPN_00037 and KPN_00056 and KPN78578_00340
- L-cysteine sulfinic acid desulfurase (CYSSADS): 3-sulfino-L-alanine + H(+) => L-alanine + sulfur dioxide [cytoplasm]. Genes: KPN_03161

Group: Lyases: carbon-carbon lyases (EC 4.1)
